urate conversion to allantoin II

Organism: Beta vulgaris subsp. vulgaris
Source: SugarbeetCyc enzyme list, placed on PMN pathways by enzyme name (computationally predicted pathway/genome database)

Identifier: PWY-7394
Pathway class: Urate Degradation
Linked pathways: (S)-(+)-allantoin -> Allantoin Degradation
Evidence in the reference record: computational

Summary (from the reference record of this pathway):
Summary from MetaCyc:

The purine degradation pathway plays an important role in nitrogen metabolism in most organisms. The final product of de novo purine biosynthesis, IMP, is degraded through sequential enzymatic steps into urate, which contains a high level of nitrogen [PMID 11891236] (see purine nucleotides degradation II (aerobic)). In most organisms, including some bacteria, plants, and certain animals, urate is metabolized via a common pathway, producing the stereospecific form (S)-(+)-allantoin as the final product [PMID 16317038]. Some organisms that are not able to degrade urate include humans, apes, birds and reptiles [PMID 16462750].

It has previously been thought that allantoin is formed from urate in a single step, catalyzed by urate oxidase. However, it is now established that the process involves three different enzymes [PMID 16462750]. In the first step of the pathway urate is oxidized to (S)-5-hydroxyisourate. There are four analogous types of urate hydroxylase enzymes, all of which hydroxylate urate to (S)-5-hydroxyisourate. The first type, encoded by the G-10284 gene, was discovered in Glycine max [PMID 16593585]. The other three types are represented by the HpxO from Klebsiella pneumoniae [PMID 19260710], HpyO from Xanthomonas campestris [PMID 23760935], and PuuD from Agrobacterium tumefaciens [PMID 26349049].

(S)-5-hydroxyisourate is relatively unstable, and indeed decomposes in vitro to yield allantoin. However, this spontaneous reaction is unlikely to be physiologically relevant, because spontaneous decomposition yields racemic allantoin, while organisms contain mostly the (S)-(+)-allantoin enantiomer.

An enzyme that catalyzes the hydrolysis of the N1-C6 bond of (S)-5-hydroxyisourate, forming (S)-2-oxo-4-hydroxy-4-carboxy-5-ureidoimidazoline, has been discovered and isolated from Glycine max [PMID 10567345]. An enzyme that catalyzes the decarboxylation of (S)-2-oxo-4-hydroxy-4-carboxy-5-ureidoimidazoline to (S)-(+)-allantoin was first discovered in mouse [PMID 16462750] and eventually purified from Klebsiella pneumoniae [PMID 20826786].

Steps:
1. urate + NADH + H+ + dioxygen => (S)-5-hydroxyisourate + NAD+ + H2O (EC 1.14.13.113; RXN-11186)
   enzyme: FAD-dependent urate hydroxylase, encoded by BV8_199630_ONWG, BV9_213790_ZUYW, BV9_213800_DSOI, BV9_213820_OMFD
2. (S)-5-hydroxyisourate + H2O => (S)-2-oxo-4-hydroxy-4-carboxy-5-ureidoimidazoline + H+ (EC 3.5.2.17; 3.5.2.17-RXN)
   enzyme: 5-hydroxyisourate hydrolase, encoded by BV1_017020_MROZ
3. H+ + (S)-2-oxo-4-hydroxy-4-carboxy-5-ureidoimidazoline => (S)-(+)-allantoin + CO2 (EC 4.1.1.97; RXN-6201)
   enzyme: 5-hydroxy-2-oxo-4-ureido-2,5-dihydro-1H imidazole-5-carboxylate decarboxylase, encoded by BV1_017020_MROZ

Genes (5): BV8_199630_ONWG, BV9_213790_ZUYW, BV9_213800_DSOI, BV9_213820_OMFD, BV1_017020_MROZ
